One subsystem of AGORA2 Collinsella aerofaciens ERR2230127, a genome-scale metabolic model of Collinsella aerofaciens ERR2230127, version 2.01: 21 reactions and 11 genes.

1. alkaline phosphatase (Dihydroneopterin), EC 3.1.3.1
   7,8-dihydroneopterin 3-triphosphate(4-) + 3 Water → Dihydroneopterin + 2 proton + 3 hydrogenphosphate  (cytosol)
   Genes: ERR2230127.contigs.RAST.CDS.965

2. dihydroneopterin aldolase, EC 4.1.2.25
   Dihydroneopterin → 2-Amino-4-hydroxy-6-hydroxymethyl-7,8-dihydropteridine + glycolaldehyde  (cytosol)
   Genes: ERR2230127.contigs.RAST.CDS.966

3. dihydropteroate synthase, EC 2.5.1.15
   2-Amino-4-hydroxy-6-hydroxymethyl-7,8-dihydropteridine + 4-Aminobenzoate → Dihydropteroate + Water  (cytosol)
   Genes: ERR2230127.contigs.RAST.CDS.534

4. dihydrofolate synthase, EC 6.3.2.12
   ATP + Dihydropteroate + L-glutamate → ADP + 7,8-Dihydrofolate + proton + hydrogenphosphate  (cytosol)
   Genes: ERR2230127.contigs.RAST.CDS.1617 and ERR2230127.contigs.RAST.CDS.1617

5. dihydrofolate reductase, EC 1.5.1.3
   7,8-Dihydrofolate + Nicotinamide adenine dinucleotide phosphate ⇌ Folate + Nicotinamide adenine dinucleotide phosphate - reduced  (cytosol)
   Genes: ERR2230127.contigs.RAST.CDS.63

6. Dihydrofolate Reductase, EC 1.5.1.3
   7,8-Dihydrofolate + proton + Nicotinamide adenine dinucleotide phosphate - reduced ⇌ Nicotinamide adenine dinucleotide phosphate + 5,6,7,8-Tetrahydrofolate  (cytosol)
   Genes: ERR2230127.contigs.RAST.CDS.63

7. TetrahydrofolateL-glutamate gamma-ligase (ADP-forming), EC 6.3.2.17
   ATP + L-glutamate + 5,6,7,8-Tetrahydrofolate → ADP + proton + hydrogenphosphate + Tetrahydrofolyl-[Glu](2)  (cytosol)
   Genes: ERR2230127.contigs.RAST.CDS.1617 and ERR2230127.contigs.RAST.CDS.1617

8. Formate-Tetrahydrofolate Ligase, EC 6.3.2.17
   ATP + Formate + 5,6,7,8-Tetrahydrofolate → 10-Formyltetrahydrofolate + ADP + hydrogenphosphate  (cytosol)
   Genes: ERR2230127.contigs.RAST.CDS.751

9. Folylpolyglutamate Synthetase (10Fthf), EC 6.3.2.17
   10-Formyltetrahydrofolate + ATP + 4 L-glutamate → 10-formyltetrahydrofolate-[Glu](5) + ADP + 3 Water + proton + hydrogenphosphate  (cytosol)
   Genes: ERR2230127.contigs.RAST.CDS.1617 and ERR2230127.contigs.RAST.CDS.1617

10. Methenyltetrahydrofolate Cyclohydrolase, EC 3.5.4.9
   Water + 5,10-Methenyltetrahydrofolate ⇌ 10-Formyltetrahydrofolate + proton  (cytosol)
   Genes: ERR2230127.contigs.RAST.CDS.751 or (ERR2230127.contigs.RAST.CDS.771 and ERR2230127.contigs.RAST.CDS.771)

11. 2-amino-4-hydroxy-6-hydroxymethyldihydropteridine diphosphokinase, EC 2.7.6.3
   2-Amino-4-hydroxy-6-hydroxymethyl-7,8-dihydropteridine + ATP → 2-Amino-4-hydroxy-6-hydroxymethyl-7,8-dihydropteridine diphosphate + AMP + proton  (cytosol)
   Genes: ERR2230127.contigs.RAST.CDS.966

12. dihydropteroate synthase, EC 2.5.1.15
   2-Amino-4-hydroxy-6-hydroxymethyl-7,8-dihydropteridine diphosphate + 4-Aminobenzoate → Dihydropteroate + Diphosphate  (cytosol)
   Genes: ERR2230127.contigs.RAST.CDS.534

13. Meso-diaminopimelate D-dehydrogenase, EC 1.4.1.16
   meso-2,6-Diaminoheptanedioate + Water + Nicotinamide adenine dinucleotide phosphate ⇌ proton + L-2-Amino-6-oxopimelate + Nicotinamide adenine dinucleotide phosphate - reduced + Ammonium  (cytosol)

14. Formiminotetrahydrofolate Cyclodeaminase (Ec 4.3.1.4), EC 3.2.1.18
   5-Formiminotetrahydrofolate + 2 proton ⇌ 5,10-Methenyltetrahydrofolate + Ammonium  (cytosol)
   Genes: ERR2230127.contigs.RAST.CDS.770

15. Methylenetetrahydrofolate Dehydrogenase (NADP), EC 1.5.1.5
   5,10-Methylenetetrahydrofolate + Nicotinamide adenine dinucleotide phosphate ⇌ 5,10-Methenyltetrahydrofolate + Nicotinamide adenine dinucleotide phosphate - reduced  (cytosol)
   Genes: ERR2230127.contigs.RAST.CDS.771 and ERR2230127.contigs.RAST.CDS.771

16. 5-Formethyltetrahydrofolate Cyclo-Ligase, EC 6.3.3.2
   5-formyltetrahydrofolate(2-) + ATP → ADP + 5,10-Methenyltetrahydrofolate + hydrogenphosphate  (cytosol)
   Genes: ERR2230127.contigs.RAST.CDS.1747

17. methylenetetrahydrofolate reductase NADPH2, EC 1.5.1.20
   5-Methyltetrahydrofolate + Nicotinamide adenine dinucleotide phosphate ⇌ 2 proton + 5,10-Methylenetetrahydrofolate + Nicotinamide adenine dinucleotide phosphate - reduced  (cytosol)
   Genes: ERR2230127.contigs.RAST.CDS.866

18. GTP 7, 8-8, 9-Dihydrolase, EC 3.5.4.16
   GTP + Water → Formamidopyrimidine nucleoside triphosphate  (cytosol)
   Genes: ERR2230127.contigs.RAST.CDS.964

19. Formamidopyrimidine Nucleoside Triphosphate 7, 8-8, 9-Dihydrolase, EC 3.5.4.16
   Formamidopyrimidine nucleoside triphosphate + Water → 2,5-Diaminopyrimidine nucleoside triphosphate + Formate + proton  (cytosol)
   Genes: ERR2230127.contigs.RAST.CDS.964

20. GTP 7, 8-8, 9-Dihydrolase, EC 3.5.4.16
   2,5-Diaminopyrimidine nucleoside triphosphate → 2,5-Diamino-6-(5-triphosphoryl-3,4-trihydroxy-2-oxopentyl)- amino-4-oxopyrimidine  (cytosol)
   Genes: ERR2230127.contigs.RAST.CDS.964

21. 2-Amino-4-Hydroxy-6- (Erythro-1, 2, 3-Trihydroxypropyl) Dihydropteridine Triphosphate 7, 8-8, 9-Dihydrolase, EC 3.5.4.16
   7,8-dihydroneopterin 3-triphosphate(4-) + Water → 2,5-Diamino-6-(5-triphosphoryl-3,4-trihydroxy-2-oxopentyl)- amino-4-oxopyrimidine  (cytosol)
   Genes: ERR2230127.contigs.RAST.CDS.964

Subsystem: Folate metabolism